Path2Models BMID000000141432: Folate biosynthesis
Organism: Cyanidioschyzon merolae strain 10D
18 reactions and 8 genes.
The model assigns no subsystems; reactions are grouped by the KEGG pathway of their KEGG reaction, so a group may be only a fragment of its pathway. Arrows are two-way because the pipeline did not curate directions.

reaction | equation | compartment | EC | gene rule | PMID
dihydrofolate:NAD+ oxidoreductase | H(+) + NADH(2-) + folate <-> dihydrofolate(2-) + NAD(+) | intracellular | 1.5.1.3 | CYME_CMS462C [CMS462C] | -
5,6,7,8-tetrahydrofolate:NAD+ oxidoreductase | H(+) + NADH(2-) + dihydrofolate(2-) <-> (6S)-5,6,7,8-tetrahydrofolate + NAD(+) | intracellular | 1.5.1.3 | CYME_CMS462C [CMS462C] | -
5,6,7,8-tetrahydrofolate:NAD+ oxidoreductase | 2 H(+) + 2 NADH(2-) + folate <-> (6S)-5,6,7,8-tetrahydrofolate + 2 NAD(+) | intracellular | 1.5.1.3 | CYME_CMS462C [CMS462C] | -
5,6,7,8-tetrahydrofolate:NADP+ oxidoreductase | H(+) + dihydrofolate(2-) + NADPH <-> NADP(+) + (6S)-5,6,7,8-tetrahydrofolate | intracellular | 1.5.1.3 | CYME_CMS462C [CMS462C] | -
dihydrofolate:NADP+ oxidoreductase | H(+) + NADPH + folate <-> dihydrofolate(2-) + NADP(+) | intracellular | 1.5.1.3 | CYME_CMS462C [CMS462C] | -
5,6,7,8-tetrahydrofolate:NADP+ oxidoreductase | 2 H(+) + 2 NADPH + folate <-> 2 NADP(+) + (6S)-5,6,7,8-tetrahydrofolate | intracellular | 1.5.1.3 | CYME_CMS462C [CMS462C] | -
chorismate:L-glutamine aminotransferase | chorismate(2-) + L-glutamine zwitterion <-> 4-amino-4-deoxychorismate(1-) + L-glutamate | intracellular | 2.6.1.85 | CYME_CMO324C [CMO324C] | -
ATP:2-amino-4-hydroxy-6-hydroxymethyl-7,8-dihydropteridine 6'-pyrophosphotransferase | H(+) + 2-Amino-4-hydroxy-6-hydroxymethyl-7,8-dihydropteridine diphosphate + AMP <-> ATP + 2-amino-6-(hydroxymethyl)-7,8-dihydropteridin-4-ol | intracellular | 2.7.6.3 | CYME_CMQ278C [CMQ278C] | -
2-amino-4-hydroxy-6-hydroxymethyl-7,8-dihydropteridine:4-aminobenzoate 2-amino-4-hydroxydihydropteridine-6-methenyltransferase | H2O + 7,8-dihydropteroate <-> 4-aminobenzoate + 2-amino-6-(hydroxymethyl)-7,8-dihydropteridin-4-ol | intracellular | 2.5.1.15 | CYME_CMQ278C [CMQ278C] | -
2-amino-4-hydroxy-6-(D-erythro-1,2,3-trihydroxypropyl)-7,8-dihydropteridine glycolaldehyde-lyase | 7,8-dihydroneopterin <-> glycolaldehyde + 2-amino-6-(hydroxymethyl)-7,8-dihydropteridin-4-ol | intracellular | 4.1.2.25 | CYME_CMF158C [CMF158C] | -
2-amino-4-hydroxy-6-hydroxymethyl-7,8-dihydropteridine-diphosphate:4-aminobenzoate 2-amino-4-hydroxydihydropteridine-6-methenyltransferase | 2-Amino-4-hydroxy-6-hydroxymethyl-7,8-dihydropteridine diphosphate + 4-aminobenzoate <-> diphosphate(3-) + 7,8-dihydropteroate | intracellular | 2.5.1.15 | CYME_CMQ278C [CMQ278C] | -
GTP 8,9-lyase (cyclic pyranopterin monophosphate-forming) | H2O + GTP <-> diphosphate(3-) + cyclic pyranopterin monophosphate hydrate | intracellular | 4.1.99.18 | CYME_CMR288C [CMR288C] | -
R09395 | cyclic pyranopterin monophosphate hydrate + 2 a sulfur acceptor <-> Molybdopterin | intracellular | - | CMD163C | -
2-Amino-4-hydroxy-6-(erythro-1,2,3-trihydroxypropyl) dihydropteridine triphosphate hydrolase | H(+) + H2O + 7,8-dihydroneopterin 3'-triphosphate(4-) <-> 2,5-Diamino-6-(5'-triphosphoryl-3',4'-trihydroxy-2'-oxopentyl)- amino-4-oxopyrimidine | intracellular | 3.5.4.16 | CYME_CMF055C [CMF055C] | -
2,5-Diaminopyrimidine nucleoside triphosphate mutase | H(+) + triaminopyrimidine triphosphate <-> 2,5-Diamino-6-(5'-triphosphoryl-3',4'-trihydroxy-2'-oxopentyl)- amino-4-oxopyrimidine | intracellular | 3.5.4.16 | CYME_CMF055C [CMF055C] | -
GTP 8,9-hydrolase | H(+) + H2O + GTP <-> Formamidopyrimidine nucleoside triphosphate | intracellular | 3.5.4.16 | CYME_CMF055C [CMF055C] | -
formamidopyrimidine nucleoside triphosphate amidohydrolase | H2O + Formamidopyrimidine nucleoside triphosphate <-> 2 H(+) + formate + triaminopyrimidine triphosphate | intracellular | 3.5.4.16 | CYME_CMF055C [CMF055C] | -
7-carboxy-7-carbaguanine:ammonia ligase (ADP-forming) | H(+) + H2O + 7-cyano-7-deazaguanine + ADP + phosphate <-> NH4(+) + ATP + 7-carboxy-7-deazaguanine | intracellular | 6.3.4.20 | CYME_CMK180C [CMK180C] | -

Genes: CYME_CMS462C, CYME_CMO324C, CYME_CMQ278C, CYME_CMF158C, CYME_CMF055C, CYME_CMR288C, CMD163C, CYME_CMK180C